ADP-L-glycero-beta-D-manno-heptose biosynthesis in Seongchinamella sediminis

Class: Nucleotide-sugar biosynthesis. Proteins placed by automatic annotation (unreviewed entries).

Sub-pathway: ADP-L-glycero-beta-D-manno-heptose from D-glycero-beta-D-manno-heptose 7-phosphate
Step 3 of 4: D-glycero-beta-D-manno-heptose 1-phosphate adenylyltransferase (EC 2.7.7.70); D-glycero-beta-D-manno-heptose-7-phosphate kinase (EC 2.7.1.167). Genes: hldE (DWB85_09415, A0A3L7E1W8)
  D-glycero-beta-D-manno-heptose 1-phosphate + ATP + H(+) = ADP-D-glycero-beta-D-manno-heptose + diphosphate [RHEA:27465]
  D-glycero-beta-D-manno-heptose 7-phosphate + ATP = D-glycero-beta-D-manno-heptose 1,7-bisphosphate + ADP + H(+) [RHEA:27473]
